Gut microbiome atlas model msp_0552: Folate biosynthesis
Organism: unclassified Oscillospiraceae (metagenomic species pangenome msp_0552)
4 reactions.
The model file names no subsystems; reactions are grouped by the subsystem or pathway that their identifiers have in BiGG, VMH, KEGG or MetaCyc, so a group may be only a fragment of its pathway.

1. Tetrahydrofolate:L-glutamate gamma-ligase (ADP-forming) (rxn00689), EC 6.3.2.17
   ATP + L-Glutamate + Tetrahydrofolate -> ADP + Phosphate + H+ + THF-L-glutamate  (cytosol)

2. 7,8-dihydropteroate:L-glutamate ligase (ADP-forming) (rxn01603), EC 6.3.2.12, 6.3.2.17
   ATP + L-Glutamate + Dihydropteroate -> ADP + Phosphate + H+ + Dihydrofolate  (cytosol)

3. 2-Amino-4-hydroxy-6-(erythro-1,2,3-trihydroxypropyl) (rxn02986), EC 4.2.3.12
   7,8-Dihydroneopterin 3'-triphosphate <-> H+ + Triphosphate + 6-Pyruvoyltetrahydropterin  (cytosol)

4. 2-Amino-4-hydroxy-6-(erythro-1,2,3-trihydroxypropyl) (rxn03167), EC 3.1.3.1
   3 H2O + 7,8-Dihydroneopterin 3'-triphosphate -> 3 Phosphate + 3 H+ + Dihydroneopterin  (cytosol)